# Mismatch repair - Mycobacterium pseudoshottsii
KEGG pathway mpse03430
Organism: Mycobacterium pseudoshottsii (Prokaryotes > Bacteria > Actinomycetota > Mycobacterium)
The steps and any description are KEGG's general ones. This genome's genes are matched to them by orthology.
Class: Genetic Information Processing > Replication and repair

Genes:
- ligA (MPSD_41450): DNA ligase (NAD+) [K01972; EC 6.5.1.2]
- dnaE1 (MPSD_24040): DNA polymerase III subunit alpha [K02337; EC 2.7.7.7]
- dnaN (MPSD_00020): DNA polymerase III subunit beta [K02338; EC 2.7.7.7]
- MPSD_38020: DNA polymerase III subunit delta [K02340; EC 2.7.7.7]
- MPSD_03370: DNA polymerase III subunit delta' [K02341; EC 2.7.7.7]
- dnaQ (MPSD_02390): DNA polymerase III subunit epsilon [K02342; EC 2.7.7.7]
- MPSD_05970: hypothetical protein [K02342; EC 2.7.7.7]
- dnaX (MPSD_02270): DNA polymerase III subunit gamma/tau [K02343; EC 2.7.7.7]
- xseA (MPSD_44970): exodeoxyribonuclease VII large subunit [K03601; EC 3.1.11.6]
- xseB (MPSD_44980): exodeoxyribonuclease VII small subunit [K03602; EC 3.1.11.6]
- MPSD_15440: ATP-dependent DNA helicase UvrD/PcrA/SRS2 [K03657; EC 5.6.2.4]
- uvrD2 (MPSD_15500): ATP-dependent DNA helicase UvrD/PcrA/SRS2 [K03657; EC 5.6.2.4]
- uvrD1 (MPSD_47050): ATP-dependent DNA helicase UvrD/PcrA/SRS2 [K03657; EC 5.6.2.4]
